Fe-Mo cofactor biosynthesis in Afifella marina DSM 2698

Class: Cofactor biosynthesis. Proteins placed by automatic annotation (unreviewed entries).

Other members. Genes: SAMN03080610_01515 (A0A1G5N4J1), SAMN03080610_01524 (A0A1G5N4N9), SAMN03080610_01523 (A0A1G5N4Y3)
